Organism: Vreelandella aquamarina. Proteins placed by automatic annotation (unreviewed entries).

Sub-pathway: 7,8-dihydroneopterin triphosphate from GTP
Step 1 of 1: GTP cyclohydrolase I (EC 3.5.4.16). Genes: folE1 (HMEPL2_03820, A0A0D7V4M1)
  GTP + H2O = 7,8-dihydroneopterin 3'-triphosphate + formate + H(+) [RHEA:17473]

Pathway: 7,8-dihydroneopterin triphosphate biosynthesis (cofactor biosynthesis) in Vreelandella aquamarina.
